Organism: Cardiobacterium hominis NCTC10426, genome GCF_900637305.1 (Gammaproteobacteria); 9 of 10 orthologous groups of one pathway present.

- PyrB, Asparta (COG0540; Hte carbamoyltransferase, catalytic subunit): EL199_RS09560 (WP_004141910.1, 348 aa)
- PyrC, Dihydroorotase (COG0418; EC 3.5.2.3): EL199_RS11880 (WP_004143058.1, 343 aa)
- PyrD, Dihydroorotate dehydrogenase (COG0167; EC 1.3.5.2): EL199_RS07510 (WP_040354606.1, 335 aa)
- PyrE, Orotate phosphoribosyltransferase (COG0461; EC 2.4.2.10): EL199_RS00620 (WP_040355987.1, 219 aa)
- PyrF, Orotidine-5'-phosphate decarboxylase (COG0284; EC 4.1.1.23): EL199_RS06245 (WP_004139809.1, 234 aa)
- Adk, Adenylate kinase (COG0563; EC 2.7.4.3): EL199_RS08565 (WP_004142294.1, 178 aa)
- PyrH, Uridylate kinase (COG0528; EC 2.7.4.22): EL199_RS10905 (WP_004141377.1, 241 aa)
- Ndk, Nucleoside diphosphate kinase (COG0105; EC 2.7.4.6): EL199_RS10045 (WP_004141749.1, 140 aa)
- PyrG, CTP synthase (UTP-ammonia lyase) (COG0504; EC 6.3.4.2): EL199_RS06015 (WP_004139726.1, 544 aa)
Not found in this genome: AllB (COG0044)

Pathway or system: Pyrimidine biosynthesis.
